Polypeptide chain elongation in Kroppenstedtia pulmonis

Class: Protein biosynthesis. Proteins placed by automatic annotation (unreviewed entries).

Other members. Genes: efp (GXN76_06765, A0A7D3XI43)
